S-adenosyl-L-methionine biosynthesis in Lodderomyces orthopsilosis Co 90-125

Class: Amino-acid biosynthesis. Proteins placed by automatic annotation (unreviewed entries).

Sub-pathway: S-adenosyl-L-methionine from L-methionine
Step 1 of 1: methionine adenosyltransferase (EC 2.5.1.6). Genes: CORT_0A07320 (H8WWX7)
  L-methionine + ATP + H2O = S-adenosyl-L-methionine + phosphate + diphosphate [RHEA:21080]
